Organism: Niabella drilacis. Proteins placed by automatic annotation (unreviewed entries).

Sub-pathway: L-glutamate from L-proline
Step 2 of 2: L-glutamate gamma-semialdehyde dehydrogenase (EC 1.2.1.88). Genes: SAMN04487894_10168 (A0A1G6I4H9)
  L-glutamate 5-semialdehyde + NAD(+) + H2O = L-glutamate + NADH + 2 H(+) [RHEA:30235]

Pathway: L-proline degradation into L-glutamate (amino-acid degradation) in Niabella drilacis.
